Tricarboxylic acid cycle in Modicisalibacter xianhensis

Class: Carbohydrate metabolism. Proteins placed by automatic annotation (unreviewed entries).

Sub-pathway: succinate from succinyl-CoA (ligase route)
Step 1 of 1: succinate--CoA ligase (ADP-forming) (EC 6.2.1.5); succinate--CoA ligase (GDP-forming) (EC 6.2.1.4). Genes: sucD (SAMN04487959_10327, A0A1I2ZCA8), sucC (SAMN04487959_10326, A0A1I2ZCE9)
  succinate + ATP + CoA = succinyl-CoA + ADP + phosphate [RHEA:17661]
  GTP + succinate + CoA = succinyl-CoA + GDP + phosphate [RHEA:22120]

Sub-pathway: fumarate from succinate (eukaryal route)
Step 1 of 1: succinate dehydrogenase (EC 1.3.5.1). Genes: SAMN04487959_10321 (A0A1I2ZDH7)
  a quinone + succinate = fumarate + a quinol [RHEA:40523]

Sub-pathway: (S)-malate from fumarate
Step 1 of 1: fumarate hydratase (EC 4.2.1.2). Genes: fumC (SAMN04487959_104239, A0A1I3A9S4)
  (S)-malate = fumarate + H2O [RHEA:12460]

Sub-pathway: oxaloacetate from (S)-malate (quinone route)
Step 1 of 1: malate dehydrogenase (quinone) (EC 1.1.5.4). Genes: mqo (SAMN04487959_101330, A0A1I2YAM2)
  (S)-malate + a quinone = a quinol + oxaloacetate [RHEA:46012]

Sub-pathway: isocitrate from oxaloacetate
Step 1 of 2: citrate synthase (unknown stereospecificity) (EC 2.3.3.16); citrate (Si)-synthase (EC 2.3.3.1). Genes: SAMN04487959_10318 (A0A1I2ZBA6)
  oxaloacetate + acetyl-CoA + H2O = citrate + CoA + H(+) [RHEA:16845]
Step 1 of 2: citrate synthase (unknown stereospecificity) (EC 2.3.3.16); citrate (Si)-synthase (EC 2.3.3.1); 2-methylcitrate synthase (EC 2.3.3.5). Genes: SAMN04487959_103299 (A0A1I2ZQA4)
  oxaloacetate + acetyl-CoA + H2O = citrate + CoA + H(+) [RHEA:16845]
  propanoyl-CoA + oxaloacetate + H2O = (2S,3S)-2-methylcitrate + CoA + H(+) [RHEA:23780]
Step 2 of 2: aconitate hydratase (EC 4.2.1.3). Genes: SAMN04487959_11368 (A0A1I3EB86)
  citrate = D-threo-isocitrate [RHEA:10336]
Step 2 of 2: aconitate hydratase (EC 4.2.1.3); 2-methylisocitrate dehydratase (EC 4.2.1.99). Genes: SAMN04487959_104185 (A0A1I3A713)
  citrate = D-threo-isocitrate [RHEA:10336]
  (2S,3R)-3-hydroxybutane-1,2,3-tricarboxylate = 2-methyl-cis-aconitate + H2O [RHEA:17941]

Not placed at a step:
Other members. Genes: SAMN04487959_10320 (A0A1I2ZBD5)
